ABC transporters - Pseudoalteromonas tunicata
KEGG pathway ptu02010
Organism: Pseudoalteromonas tunicata (Prokaryotes > Bacteria > other Gammaproteobacteria > Pseudoalteromonas)
Derived from the reference map by orthology, which does not show that the pathway is active here.
Class: Environmental Information Processing > Membrane transport

Interactions and regulation (reference wiring, genes placed by orthology):
Orthophosphate is linked to the complex of pstB + pstA + pstC + pstS (relation type not given).
Sodium cation is linked to the complex of natA + natB (relation type not given).
Fe3+ is linked to the complex of afuC + afuB + afuA (relation type not given).
Lipoprotein is linked to the complex of lolD + lolE/PTUN_a2932 [lolC_E_F]/PTUN_a2933 [lolC_E_F] (relation type not given).
Putrescine is linked to the complex of potI + potG + potF + potH (relation type not given).
Lipopolysaccharide is linked to the complex of lptB + lptG + lptF (relation type not given).
Heme is linked to the complex of ccmA + ccmB + ccmC (relation type not given).
Betaine/Choline/L-Proline is linked to proX (relation type not given).
L-Valine/L-Leucine/L-Isoleucine is linked to livK (relation type not given).
Phospholipid is linked to the complex of mlaF + mlaE + mlaC + mlaD + mlaB (relation type not given).
Vitamin B12 is linked to the complex of btuD + btuC + btuF (relation type not given).
AI-2/D-Ribose/D-Xylose is linked to the complex of rbsA + rbsC + PTUN_b0046 [rbsB] (relation type not given).

Genes:
afuA (PTUN_a0851): iron(III) transport system substrate-binding protein [K02012]
afuB (PTUN_a0852): iron(III) transport system permease protein [K02011]
afuC (PTUN_a0853): iron(III) transport system ATP-binding protein [K02010; EC 7.2.2.7]
potF (PTUN_a3897): putrescine transport system substrate-binding protein [K11073]
potI (PTUN_a3900): putrescine transport system permease protein [K11074]
potH (PTUN_a3899): putrescine transport system permease protein [K11075]
potG (PTUN_a3898): putrescine transport system ATP-binding protein [K11076; EC 7.6.2.16]
proX (PTUN_a4071): glycine betaine/proline transport system substrate-binding protein [K02002]
mlaC (PTUN_a3904): phospholipid transport system substrate-binding protein [K07323]
mlaD (PTUN_a3905): phospholipid/cholesterol/gamma-HCH transport system substrate-binding protein [K02067]
mlaE (PTUN_a3906): phospholipid/cholesterol/gamma-HCH transport system permease protein [K02066]
mlaB (PTUN_a3903): phospholipid transport system transporter-binding protein [K07122]
mlaF (PTUN_a3907): phospholipid/cholesterol/gamma-HCH transport system ATP-binding protein [K02065]
PTUN_b0046: hypothetical protein [K10439]
rbsC (PTUN_b0047): ribose transport system permease protein [K10440]
rbsA (PTUN_b0048): ribose transport system ATP-binding protein [K10441; EC 7.5.2.7]
pstS (PTUN_a3447): phosphate transport system substrate-binding protein [K02040]
pstS (PTUN_b0022): phosphate transport system substrate-binding protein [K02040]
pstC (PTUN_a3629): phosphate transport system permease protein [K02037]
pstA (PTUN_a3627): phosphate transport system permease protein [K02038]
pstB (PTUN_a3626): phosphate transport system ATP-binding protein [K02036; EC 7.3.2.1]
livK (PTUN_a0072): branched-chain amino acid transport system substrate-binding protein [K01999]
dppA (PTUN_a1417): dipeptide transport system substrate-binding protein [K19226]
dppB (PTUN_a1416): dipeptide transport system permease protein [K19227]
dppC (PTUN_a1415): dipeptide transport system permease protein [K19228]
dppD (PTUN_a1414): dipeptide transport system ATP-binding protein [K19229]
dppF (PTUN_a1413): dipeptide transport system ATP-binding protein [K19230]
btuF (PTUN_a1105): vitamin B12 transport system substrate-binding protein [K06858]
btuC (PTUN_b0957): vitamin B12 transport system permease protein [K06073]
btuD (PTUN_b0956): vitamin B12 transport system ATP-binding protein [K06074; EC 7.6.2.8]
natB (PTUN_a2027): sodium transport system permease protein [K09696]
natA (PTUN_a2026): sodium transport system ATP-binding protein [K09697; EC 7.2.2.4]
lolE (PTUN_a1916): lipoprotein-releasing system permease protein [K09808]
lolE (PTUN_a1918): lipoprotein-releasing system permease protein [K09808]
PTUN_a2932: hypothetical protein [K09808]
PTUN_a2933: hypothetical protein [K09808]
lolD (PTUN_a1917): lipoprotein-releasing system ATP-binding protein [K09810; EC 7.6.2.-]
ccmD (PTUN_a3094): heme exporter protein D [K02196]
ccmC (PTUN_a3095): heme exporter protein C [K02195]
ccmB (PTUN_a3096): heme exporter protein B [K02194]
ccmA (PTUN_a3097): heme exporter protein A [K02193; EC 7.6.2.5]
lptF (PTUN_a0924): lipopolysaccharide export system permease protein [K07091]
lptG (PTUN_a0925): lipopolysaccharide export system permease protein [K11720]
lptB (PTUN_a3913): lipopolysaccharide export system ATP-binding protein [K06861; EC 7.5.2.5]
ftsX (PTUN_a3523): cell division transport system permease protein [K09811]
ftsE (PTUN_a3524): cell division transport system ATP-binding protein [K09812]
msbA (PTUN_a1989): ATP-binding cassette, subfamily B, bacterial MsbA [K11085; EC 7.5.2.6]
PTUN_a3052: ATP-binding cassette, subfamily B, bacterial [K24821]
pvdE (PTUN_b0291): putative ATP-binding cassette transporter [K06160]
